Tetrahydrofolate interconversion in Triticum aestivum

Class: One-carbon metabolism. Proteins placed by automatic annotation (unreviewed entries).

Member: glycine hydroxymethyltransferase (EC 2.1.2.1). Genes: LOC123096060 (A0A0C4BJE5), LOC123054800 (A0A1D5UPW5), LOC123052367 (A0A3B5Y096), LOC123128436 (A0A3B5YXP5), LOC123181675 (A0A3B5ZV64), LOC123046970 (A0A3B6CE87), TraesCS3A02G385600 (A0A3B6ER83), TraesCS3B02G417800 (A0A3B6FTK1), LOC123071594 (A0A3B6GYY7)
  (6R)-5,10-methylene-5,6,7,8-tetrahydrofolate + glycine + H2O = (6S)-5,6,7,8-tetrahydrofolate + L-serine [RHEA:15481]
Member: methylenetetrahydrofolate reductase (NADH) (EC 1.5.1.54); methylenetetrahydrofolate reductase [NAD(P)H] (EC 1.5.1.20). Genes: LOC123123429 (W5FX66), LOC123113925 (A0A3B6LW64)
  (6S)-5-methyl-5,6,7,8-tetrahydrofolate + NAD(+) = (6R)-5,10-methylene-5,6,7,8-tetrahydrofolate + NADH + H(+) [RHEA:19821]
Member: formate--tetrahydrofolate ligase (EC 6.3.4.3). Genes: LOC123103922 (A0A3B6KJA2), LOC123112155 (A0A3B6LLB0), LOC123121658 (A0A3B6MR11)
  (6S)-5,6,7,8-tetrahydrofolate + formate + ATP = (6R)-10-formyltetrahydrofolate + ADP + phosphate [RHEA:20221]
